Organism: Acer truncatum
Source: MapMan bin assignment (PLAZA 5.0)

Genes assigned to this bin (1):
- Atru.chr5.1865

MapMan bin: Photosynthesis > photophosphorylation > photosystem II > assembly > regulatory protein (Psb28)
Identifier: 1.1.1.3.9
Parent bin: Photosynthesis > photophosphorylation > photosystem II > assembly
